Organism: Homo sapiens
Category: Metabolite Pathway / Drug Action

Reactions among these elements:
1. Guanosine triphosphate => Guanosine diphosphate; catalyst: Guanine nucleotide-binding protein alpha-beta-gamma (GNAS, GNGT1, GNB1)

Proteins:
Myosin light chain kinase, smooth muscle (MYLK, Q15746); Adenylate cyclase type 9 (ADCY9, O60503); Beta-2 adrenergic receptor (ADRB2, P07550); Myosin light chain 3 (MYL3, P08590); Inositol 1,4,5-trisphosphate receptor type 1 (ITPR1, Q14643); Voltage-dependent L-type calcium channel subunit beta-1 (CACNB1, Q02641); Voltage-dependent L-type calcium channel subunit alpha-1C (CACNA1C, Q13936); Intermediate conductance calcium-activated potassium channel protein 4 (KCNN4, O15554); Guanine nucleotide-binding protein G(I)/G(S)/G(T) subunit beta-1 (GNB1, P62873); Guanine nucleotide-binding protein G(I)/G(S)/G(O) subunit gamma-12 (GNG12, Q9UBI6); Voltage-dependent calcium channel subunit alpha-2/delta-1 (CACNA2D1, P54289); Calmodulin; Phospholipase; Kinase

Genes in the diagram:
PRKAR1A, PRKAR2A, PRKCA, PPP1CB, CALM1, PLCB1, GNAS

Compounds and other labels in the diagram:
Calcium; diacylglycerol; Guanosine diphosphate; Guanosine triphosphate; Guanosine triphosphate adenosine; Inhibition; Inositol 1,4,5-trisphosphate; Magnesium; Manganese; Phosphate; Phosphatidylinositol 4,5-bisphosphate; Pirbuterol; Potassium; Protein; Triphosphate

Summary:
Pirbuterol is a beta-2 adrenergic agonist that has a preferential effect. It is a short acting, inhaled drug that causes bronchial smooth muscle relaxation through stimulation of adenylyl cyclase. It is used as a bronchodilator for the treatment of asthma and relief from bronchospasm. The result of taking this drug is relaxation of the bronchial smooth muscles causing bronchodilaton and increased airflow. Once pirbuterol is administered and it binds to the beta-2 adrenergic receptor, the G protein signalling cascade begins. The alpha and beta/gamma subunits of the G protein separate and GDP is replaced with GTP on the alpha subunit. This alpha subunit then activates adenylyl cyclase which converts ATP to cAMP. cAMP then activates protein kinase A (PKA) which in turn phosphorylates targets and inhibits MLCK through decreased calcium levels causing muscle relaxation. PKA can phosphorylate certain Gq-coupled receptors as well as phospholipase C (PLC) and thereby inhibit G protein-coupled receptor (GPCR) -PLC-mediated phosphoinositide (PI) generation, and thus calcium flux. PKA phosphorylates the inositol 1,4,5-trisphosphate (IP3) receptor to reduce its affinity for IP3 and further limit calcium mobilization. PKA phosphorylates myosin light chain kinase (MLCK) and decreases its affinity to calcium calmodulin, thus reducing activity and myosin light chain (MLC) phosphorylation. PKA also phosphorylates KCa++ channels in ASM, increasing their open-state probability (and therefore K+ efflux) and promoting hyperpolarization. Since myosine light chain kinase is not activated, Serine/threonine-protein phosphatase continues to dephosphorylate myosin LC-P, and more cannot be synthesized so myosin remains unbound from actin causing muscle relaxation. This relaxation of the smooth muscles in the lungs causes the bronchial airways to relax which causes bronchodilation, making it easier to breathe. Pirbuterol is administered via respiratory inhalation. Some side effects of using pibuterol may include tremor, nervousness, dizziness, weakness, headache, and upset stomach.

References:
PMID 29126136, PMID 12648290, PMID 31643996, PMID 3417683, PMID 3357795, PMID 2789520, PMID 10198165, PMID 8575746, PMID 9160829, PMID 6385987, PMID 7925473, PMID 12508121, PMID 2843813

Pathway: Pirbuterol Action Pathway (SMP0126102, PW127681)